Trehalose biosynthesis in Micromonospora arborensis

Class: Glycan biosynthesis. Proteins placed by automatic annotation (unreviewed entries).

Member: trehalose-phosphatase (EC 3.1.3.12). Genes: otsB (C7C45_05770, A0A318NSQ5)
  alpha,alpha-trehalose 6-phosphate + H2O = alpha,alpha-trehalose + phosphate [RHEA:23420]
Other members. Genes: treZ (C7C45_19800, A0A318NFS7)
